# External stimuli response > salinity > SOS (Salt Overly Sensitive) signalling pathway > pyridoxal kinase (SOS4/SNO1)

Organism: Cenchrus purpureus
Source: MapMan bin assignment (PLAZA 5.0)

Genes assigned to this bin (2):
- GWHGAORA014483
- GWHGAORA034812

Identifier: 26.6.1.3
Parent bin: External stimuli response > salinity > SOS (Salt Overly Sensitive) signalling pathway
